A KEGG organism pathway
Organism: Colletes gigas (Eukaryotes > Animals > Insects > Hymenoptera)
Derived from the reference map by orthology, which does not show that the pathway is active here.

## Reactions
* (1R,2S)-Naphthalene 1,2-oxide => (1R)-Hydroxy-(2R)-glutathionyl-1,2-dihydronaphthalene. (1R,2S)-Naphthalene 1,2-oxide + Glutathione <=> (1R)-Hydroxy-(2R)-glutathionyl-1,2-dihydronaphthalene (R07002, EC 2.5.1.18). Catalysed by glutathione S-transferase: 122395362, 122397640, 122398013, 122399664, 122401233, 122401235, 122402558; prostaglandin-H2 D-isomerase / glutathione transferase: 122395459, GstS1 (122397057), GstS4 (122397471).
* 1,2-Dihydronaphthalene-1,2-diol => Naphthalene-1,2-diol. 1,2-Dihydronaphthalene-1,2-diol + NADP+ <=> Naphthalene-1,2-diol + NADPH + H+ (R07015, EC 1.3.1.20). Catalysed by dihydrodiol dehydrogenase / D-xylose 1-dehydrogenase (NADP): 122403662.
* (1S,2R)-Naphthalene 1,2-oxide => (1R)-Glutathionyl-(2R)-hydroxy-1,2-dihydronaphthalene. (1S,2R)-Naphthalene 1,2-oxide + Glutathione <=> (1R)-Glutathionyl-(2R)-hydroxy-1,2-dihydronaphthalene (R07003, EC 2.5.1.18). Catalysed by glutathione S-transferase: 122395362, 122397640, 122398013, 122399664, 122401233, 122401235, 122402558; prostaglandin-H2 D-isomerase / glutathione transferase: 122395459, GstS1, GstS4.
* (1S,2R)-Naphthalene 1,2-oxide => (1S)-Hydroxy-(2S)-glutathionyl-1,2-dihydronaphthalene. (1S,2R)-Naphthalene 1,2-oxide + Glutathione <=> (1S)-Hydroxy-(2S)-glutathionyl-1,2-dihydronaphthalene (R07004, EC 2.5.1.18). Catalysed by glutathione S-transferase: 122395362, 122397640, 122398013, 122399664, 122401233, 122401235, 122402558; prostaglandin-H2 D-isomerase / glutathione transferase: 122395459, GstS1, GstS4.
* 1-Nitronaphthalene-7,8-oxide => 1-Nitro-7-hydroxy-8-glutathionyl-7,8-dihydronaphthalene. 1-Nitronaphthalene-7,8-oxide + Glutathione <=> 1-Nitro-7-hydroxy-8-glutathionyl-7,8-dihydronaphthalene (R07023, EC 2.5.1.18). Catalysed by glutathione S-transferase: 122395362, 122397640, 122398013, 122399664, 122401233, 122401235, 122402558; prostaglandin-H2 D-isomerase / glutathione transferase: 122395459, GstS1, GstS4.
* 1-Nitronaphthalene-7,8-oxide => 1-Nitro-7-glutathionyl-8-hydroxy-7,8-dihydronaphthalene. 1-Nitronaphthalene-7,8-oxide + Glutathione <=> 1-Nitro-7-glutathionyl-8-hydroxy-7,8-dihydronaphthalene (R07024, EC 2.5.1.18). Catalysed by glutathione S-transferase: 122395362, 122397640, 122398013, 122399664, 122401233, 122401235, 122402558; prostaglandin-H2 D-isomerase / glutathione transferase: 122395459, GstS1, GstS4.
* 1-Nitronaphthalene-5,6-oxide => 1-Nitro-5-hydroxy-6-glutathionyl-5,6-dihydronaphthalene. 1-Nitronaphthalene-5,6-oxide + Glutathione <=> 1-Nitro-5-hydroxy-6-glutathionyl-5,6-dihydronaphthalene (R07025, EC 2.5.1.18). Catalysed by glutathione S-transferase: 122395362, 122397640, 122398013, 122399664, 122401233, 122401235, 122402558; prostaglandin-H2 D-isomerase / glutathione transferase: 122395459, GstS1, GstS4.
* 1-Nitronaphthalene-5,6-oxide => 1-Nitro-5-glutathionyl-6-hydroxy-5,6-dihydronaphthalene. 1-Nitronaphthalene-5,6-oxide + Glutathione <=> 1-Nitro-5-glutathionyl-6-hydroxy-5,6-dihydronaphthalene (R07026, EC 2.5.1.18). Catalysed by glutathione S-transferase: 122395362, 122397640, 122398013, 122399664, 122401233, 122401235, 122402558; prostaglandin-H2 D-isomerase / glutathione transferase: 122395459, GstS1, GstS4.
* Bromobenzene-3,4-oxide => 3,4-Dihydro-3-hydroxy-4-S-glutathionyl bromobenzene. Bromobenzene-3,4-oxide + Glutathione <=> 3,4-Dihydro-3-hydroxy-4-S-glutathionyl bromobenzene (R07069, EC 2.5.1.18). Catalysed by glutathione S-transferase: 122395362, 122397640, 122398013, 122399664, 122401233, 122401235, 122402558; prostaglandin-H2 D-isomerase / glutathione transferase: 122395459, GstS1, GstS4.
* Bromobenzene-2,3-oxide => 2,3-Dihydro-2-S-glutathionyl-3-hydroxy bromobenzene. Bromobenzene-2,3-oxide + Glutathione <=> 2,3-Dihydro-2-S-glutathionyl-3-hydroxy bromobenzene (R07070, EC 2.5.1.18). Catalysed by glutathione S-transferase: 122395362, 122397640, 122398013, 122399664, 122401233, 122401235, 122402558; prostaglandin-H2 D-isomerase / glutathione transferase: 122395459, GstS1, GstS4.
* Benzo[a]pyrene-7,8-dihydrodiol => 7,8-Dihydro-7-hydroxy-8-S-glutathionyl-benzo[a]pyrene. Benzo[a]pyrene-7,8-dihydrodiol + Glutathione <=> 7,8-Dihydro-7-hydroxy-8-S-glutathionyl-benzo[a]pyrene + H2O (R07084, EC 2.5.1.18). Catalysed by glutathione S-transferase: 122395362, 122397640, 122398013, 122399664, 122401233, 122401235, 122402558; prostaglandin-H2 D-isomerase / glutathione transferase: 122395459, GstS1, GstS4.
* Benzo[a]pyrene-4,5-oxide => 4,5-Dihydro-4-hydroxy-5-S-glutathionyl-benzo[a]pyrene. Benzo[a]pyrene-4,5-oxide + Glutathione <=> 4,5-Dihydro-4-hydroxy-5-S-glutathionyl-benzo[a]pyrene (R07083, EC 2.5.1.18). Catalysed by glutathione S-transferase: 122395362, 122397640, 122398013, 122399664, 122401233, 122401235, 122402558; prostaglandin-H2 D-isomerase / glutathione transferase: 122395459, GstS1, GstS4.
* 2,2-Dichloroacetaldehyde => S-(2,2-Dichloro-1-hydroxy)ethyl glutathione. 2,2-Dichloroacetaldehyde + Glutathione <=> S-(2,2-Dichloro-1-hydroxy)ethyl glutathione (R07091, EC 2.5.1.18). Catalysed by glutathione S-transferase: 122395362, 122397640, 122398013, 122399664, 122401233, 122401235, 122402558; prostaglandin-H2 D-isomerase / glutathione transferase: 122395459, GstS1, GstS4.
* 1,1-Dichloroethylene epoxide => 2-(S-Glutathionyl)acetyl chloride. 1,1-Dichloroethylene epoxide + Glutathione <=> 2-(S-Glutathionyl)acetyl chloride + Hydrochloric acid (R07092, EC 2.5.1.18). Catalysed by glutathione S-transferase: 122395362, 122397640, 122398013, 122399664, 122401233, 122401235, 122402558; prostaglandin-H2 D-isomerase / glutathione transferase: 122395459, GstS1, GstS4.
* 2-(S-Glutathionyl)acetyl chloride => 2-(S-Glutathionyl)acetyl glutathione. 2-(S-Glutathionyl)acetyl chloride + Glutathione <=> 2-(S-Glutathionyl)acetyl glutathione + Hydrochloric acid (R07094, EC 2.5.1.18). Catalysed by glutathione S-transferase: 122395362, 122397640, 122398013, 122399664, 122401233, 122401235, 122402558; prostaglandin-H2 D-isomerase / glutathione transferase: 122395459, GstS1, GstS4.
* Chloroacetyl chloride => S-(2-Chloroacetyl)glutathione. Chloroacetyl chloride + Glutathione <=> S-(2-Chloroacetyl)glutathione + Hydrochloric acid (R07093, EC 2.5.1.18). Catalysed by glutathione S-transferase: 122395362, 122397640, 122398013, 122399664, 122401233, 122401235, 122402558; prostaglandin-H2 D-isomerase / glutathione transferase: 122395459, GstS1, GstS4.
* Chloral hydrate => Trichloroacetate. Chloral hydrate + NAD+ <=> Trichloroacetate + NADH + H+ (R07104, EC 1.2.1.5). Catalysed by aldehyde dehydrogenase (NAD(P)+): Aldh-III (122397047).
* Chloral hydrate => Trichloroethanol. Chloral hydrate + NADH + H+ <=> Trichloroethanol + NAD+ + H2O (R07105, EC 1.1.1.1). Catalysed by S-(hydroxymethyl)glutathione dehydrogenase / alcohol dehydrogenase: Fdh (122397770).
* Trichloroethanol <=> Trichloroethanol glucuronide. Trichloroethanol + UDP-glucuronate <=> Trichloroethanol glucuronide + UDP (R07106, EC 2.4.1.17). Catalysed by glucuronosyltransferase: 122395034, 122396151, 122396157, 122399902, 122404544, 122404545, 122404547.
* Trichloroethene => S-(1,2-Dichlorovinyl)glutathione. Trichloroethene + Glutathione <=> S-(1,2-Dichlorovinyl)glutathione + Hydrochloric acid (R07100, EC 2.5.1.18). Catalysed by glutathione S-transferase: 122395362, 122397640, 122398013, 122399664, 122401233, 122401235, 122402558; prostaglandin-H2 D-isomerase / glutathione transferase: 122395459, GstS1, GstS4.
* 2-Bromoacetaldehyde => S-(Formylmethyl)glutathione. 2-Bromoacetaldehyde + Glutathione <=> S-(Formylmethyl)glutathione + Hydrobromic acid (R07116, EC 2.5.1.18). Catalysed by glutathione S-transferase: 122395362, 122397640, 122398013, 122399664, 122401233, 122401235, 122402558; prostaglandin-H2 D-isomerase / glutathione transferase: 122395459, GstS1, GstS4.
* 1,2-Dibromoethane => Glutathione episulfonium ion. 1,2-Dibromoethane + Glutathione + H+ <=> Glutathione episulfonium ion + 2 Hydrobromic acid (R07113, EC 2.5.1.18). Catalysed by glutathione S-transferase: 122395362, 122397640, 122398013, 122399664, 122401233, 122401235, 122402558; prostaglandin-H2 D-isomerase / glutathione transferase: 122395459, GstS1, GstS4.
* Aflatoxin B1-exo-8,9-epoxide => Aflatoxin B1exo-8,9-epoxide-GSH. Aflatoxin B1-exo-8,9-epoxide + Glutathione <=> Aflatoxin B1exo-8,9-epoxide-GSH (R09409, EC 2.5.1.18). Catalysed by glutathione S-transferase: 122395362, 122397640, 122398013, 122399664, 122401233, 122401235, 122402558; prostaglandin-H2 D-isomerase / glutathione transferase: 122395459, GstS1, GstS4.
* 4-(N-Nitrosomethylamino)-1-(3-pyridyl)-1-butanone => 4-(Methylnitrosamino)-1-(3-pyridyl)-1-butanol. 4-(N-Nitrosomethylamino)-1-(3-pyridyl)-1-butanone + NADPH + H+ <=> 4-(Methylnitrosamino)-1-(3-pyridyl)-1-butanol + NADP+ (R09420, EC 1.1.1.184). Catalysed by carbonyl reductase 1: 122403747.
* Links 4-(Methylnitrosamino)-1-(3-pyridyl)-1-butanol and 4-(Methylnitrosamino)-1-(3-pyridyl)-1-butanol glucuronide. 4-(Methylnitrosamino)-1-(3-pyridyl)-1-butanol + UDP-glucuronate <=> 4-(Methylnitrosamino)-1-(3-pyridyl)-1-butanol glucuronide + UDP (R09426, EC 2.4.1.17). Catalysed by glucuronosyltransferase: 122395034, 122396151, 122396157, 122399902, 122404544, 122404545, 122404547.
* Links 4-(Methylnitrosamino)-1-(3-pyridyl)-1-butanol and NNAL-N-glucuronide. 4-(Methylnitrosamino)-1-(3-pyridyl)-1-butanol + UDP-glucuronate <=> NNAL-N-glucuronide + UDP (R09427, EC 2.4.1.17). Catalysed by glucuronosyltransferase: 122395034, 122396151, 122396157, 122399902, 122404544, 122404545, 122404547.

The pathway described above: Metabolism of xenobiotics by cytochrome P450 - Colletes gigas
KEGG pathway cgig00980
Class: Metabolism > Xenobiotics biodegradation and metabolism
